Propanoate degradation in Nocardioides terrae

Class: Organic acid metabolism. Proteins placed by automatic annotation (unreviewed entries).

Member: aconitate hydratase (EC 4.2.1.3). Genes: SAMN04487968_10344 (A0A1I1FT93)
  citrate = D-threo-isocitrate [RHEA:10336]
Member: 3-isopropylmalate dehydratase (EC 4.2.1.33). Genes: leuC (SAMN04487968_106128, A0A1I1IZD3)
  (2R,3S)-3-isopropylmalate = (2S)-2-isopropylmalate [RHEA:32287]
